Ubiquinone and other terpenoid-quinone biosynthesis - Francisella tularensis subsp. novicida U112
KEGG pathway ftx00130
Organism: Francisella tularensis subsp. novicida U112 (Prokaryotes > Bacteria > other Gammaproteobacteria > Francisella)
Derived from the reference map by orthology, which does not show that the pathway is active here.
Class: Metabolism > Metabolism of cofactors and vitamins

Ubiquinone (UQ), also called coenzyme Q, and plastoquinone (PQ) are electron carriers in oxidative phosphorylation and photosynthesis, respectively. The quinoid nucleus of ubiquinone is derived from the shikimate pathway; 4-hydroxybenzoate is directly formed from chorismate in bacteria, while it can be formed from either chorismate or tyrosine in yeast. The following biosynthesis of terpenoid moiety involves reactions of prenylation, decarboxylation, and three hydroxylations alternating with three methylations. The order of these reactions are somewhat different between bacteria and yeast. Phylloquinone (vitamin K1), menaquinone (vitamin K2), and tocopherol (vitamin E) are fat-soluble vitamins. Phylloquinone is a compound present in all photosynthetic plants serving as a cofactor for photosystem I-mediated electron transport. Menaquinone is an obligatory component of the electron-transfer pathway in bacteria.

## Ubiquinone biosynthesis, prokaryotes, chorismate (+ polyprenyl-PP) => ubiquinol (module M00117, partly present)
(1) Chorismate <=> 4-Hydroxybenzoate. 4-Hydroxybenzoate + Pyruvate <=> Chorismate (R01302, EC 4.1.3.40). Catalysed by chorismate lyase: AW25_1648.
(2) 4-Hydroxybenzoate + all-trans-Polyprenyl diphosphate => 4-Hydroxy-3-polyprenylbenzoate. all-trans-Polyprenyl diphosphate + 4-Hydroxybenzoate <=> 4-Hydroxy-3-polyprenylbenzoate + Diphosphate (R05000, EC 2.5.1.39). Catalysed by 4-hydroxybenzoate polyprenyltransferase: ubiA (AW25_1649).
(3) 4-Hydroxy-3-polyprenylbenzoate => 2-Polyprenylphenol. Reaction R04985. No gene is listed for this step.
(4) 2-Polyprenylphenol => 2-Polyprenyl-6-hydroxyphenol. 2-Polyprenylphenol + NADPH + H+ + Oxygen <=> 2-Polyprenyl-6-hydroxyphenol + NADP+ + H2O (R08768, EC 1.14.13.240). Catalysed by 2-polyprenylphenol 6-hydroxylase: AW25_770.
(5) 2-Polyprenyl-6-hydroxyphenol => 2-Polyprenyl-6-methoxyphenol. 2-Polyprenyl-6-hydroxyphenol + S-Adenosyl-L-methionine <=> 2-Polyprenyl-6-methoxyphenol + S-Adenosyl-L-homocysteine (R08769, EC 2.1.1.222). Catalysed by 2-polyprenyl-6-hydroxyphenyl methylase / 3-demethylubiquinone-9 3-methyltransferase: ubiG (AW25_1719).
(6) 2-Polyprenyl-6-methoxyphenol => 2-Methoxy-6-all-trans-polyprenyl-1,4-benzoquinol. 2-Polyprenyl-6-methoxyphenol + Oxygen <=> 2-Methoxy-6-all-trans-polyprenyl-1,4-benzoquinol + H2O (R12658, EC 1.14.13.-). Catalysed by 2-octaprenyl-6-methoxyphenol hydroxylase: AW25_769.
(7) 2-Methoxy-6-all-trans-polyprenyl-1,4-benzoquinol => 5-Methoxy-2-methyl-3-(all-trans-polyprenyl)benzene-1,4-diol. S-Adenosyl-L-methionine + 2-Methoxy-6-all-trans-polyprenyl-1,4-benzoquinol <=> S-Adenosyl-L-homocysteine + 5-Methoxy-2-methyl-3-(all-trans-polyprenyl)benzene-1,4-diol (R09737, EC 2.1.1.201). Catalysed by demethylmenaquinone methyltransferase / 2-methoxy-6-polyprenyl-1,4-benzoquinol methylase: AW25_1572.
(8) 5-Methoxy-2-methyl-3-(all-trans-polyprenyl)benzene-1,4-diol => 3-Demethylubiquinol. 5-Methoxy-2-methyl-3-(all-trans-polyprenyl)benzene-1,4-diol + Reduced acceptor + Oxygen <=> 3-Demethylubiquinol + Acceptor + H2O (R12067, EC 1.14.99.60). Catalysed by 3-demethoxyubiquinol 3-hydroxylase: AW25_1034.
(9) 3-Demethylubiquinol => Ubiquinol. S-Adenosyl-L-methionine + 3-Demethylubiquinol <=> S-Adenosyl-L-homocysteine + Ubiquinol (R12657, EC 2.1.1.64). Catalysed by 2-polyprenyl-6-hydroxyphenyl methylase / 3-demethylubiquinone-9 3-methyltransferase: ubiG.

## Further reactions
- Demethylmenaquinol => Menaquinol. Demethylmenaquinol + S-Adenosyl-L-methionine <=> Menaquinol + S-Adenosyl-L-homocysteine (R09736, EC 2.1.1.163). Catalysed by demethylmenaquinone methyltransferase / 2-methoxy-6-polyprenyl-1,4-benzoquinol methylase: AW25_1572.
- 6-Amino-6-deoxyfutalosine => Dehypoxanthine futalosine. 6-Amino-6-deoxyfutalosine + H2O <=> Dehypoxanthine futalosine + Adenine (R10668, EC 3.2.2.30). Catalysed by adenosylhomocysteine/aminodeoxyfutalosine nucleosidase: mtnN (AW25_1535).
- Phylloquinone => Phylloquinol. Phylloquinone + NADH + H+ <=> Phylloquinol + NAD+ (R03816, EC 1.6.5.2). Catalysed by NAD(P)H dehydrogenase (quinone): wrbA (AW25_14), AW25_726.
- Links 2-Polyprenyl-3-methyl-6-methoxy-1,4-benzoquinone and 2-Polyprenyl-3-methyl-5-hydroxy-6-methoxy-1,4-benzoquinone. 2-Polyprenyl-3-methyl-6-methoxy-1,4-benzoquinone + Reduced acceptor + Oxygen <=> 2-Polyprenyl-3-methyl-5-hydroxy-6-methoxy-1,4-benzoquinone + Acceptor + H2O (R08775, EC 1.14.13.-). Catalysed by 3-demethoxyubiquinol 3-hydroxylase: AW25_1034.
- Menaquinone => Menaquinol. Menaquinone + H+ + NADH <=> Menaquinol + NAD+ (R02964, EC 1.6.5.2). Catalysed by NAD(P)H dehydrogenase (quinone): wrbA, AW25_726.
- 2-Polyprenyl-6-methoxyphenol + Oxygen <=> 2-Polyprenyl-6-methoxy-1,4-benzoquinone + H2O (R08773, EC 1.14.13.-). Catalysed by 2-octaprenyl-6-methoxyphenol hydroxylase: AW25_769.
- 2-Polyprenyl-6-methoxy-1,4-benzoquinone + S-Adenosyl-L-methionine <=> 2-Polyprenyl-3-methyl-6-methoxy-1,4-benzoquinone + S-Adenosyl-L-homocysteine (R08774). Catalysed by demethylmenaquinone methyltransferase / 2-methoxy-6-polyprenyl-1,4-benzoquinol methylase: AW25_1572.
